Phosphatidylethanolamine biosynthesis in Rissa tridactyla

Class: Phospholipid metabolism. Proteins placed by automatic annotation (unreviewed entries).

Other members. Genes: Pisd (RISTRI_R06945, A0A7L3SC33), Pcyt2 (RISTRI_R07898, A0A7L3SV72)
